One subsystem of ecModel_batch_curated (Yeast-Species-GEMs, ec_Saccharomyces_eubayanus_GEM), a genome-scale metabolic model of Saccharomyces eubayanus: 50 reactions and 34 genes.

- H2O + maltose → 2 D-glucose in the cytoplasm. alpha-glucosidase (EC 3.2.1.10, 3.2.1.20), encoded by A0A0L8RMR0_SACEU or Saccharomyces_eubayanus@Seq_3033 or A0A0L8RMR0_SACEU or A0A0L8RMR0_SACEU or A0A0L8RL39_SACEU.
- ATP + D-glucose → pmet_r_0534 in the cytoplasm. hexokinase (D-glucose:ATP) (arm), encoded by A0A0L8RIF7_SACEU or A0A0L8RMG9_SACEU or A0A0L8RPT1_SACEU or A0A0L8RF89_SACEU or A0A0L8RL34_SACEU.
- 4.9781e-06 prot_A0A0L8RIF7 + pmet_r_0534 → ADP + D-glucose 6-phosphate + H+ in the cytoplasm. hexokinase (D-glucose:ATP) (No1), encoded by A0A0L8RIF7_SACEU.
- D-glucose 6-phosphate → D-glucose 1-phosphate in the cytoplasm. phosphoglucomutase (EC 5.4.2.2), encoded by A0A0L8RFI3_SACEU or A0A0L8RDC4_SACEU.
- D-glucose 1-phosphate → D-glucose 6-phosphate in the cytoplasm. phosphoglucomutase (reversible) (EC 5.4.2.2), encoded by A0A0L8RFI3_SACEU or A0A0L8RDC4_SACEU.
- D-glucose 6-phosphate + UDP-D-glucose → pmet_r_0195 in the cytoplasm. alpha,alpha-trehalose-phosphate synthase (UDP-forming) (arm), encoded by (A0A0L8RLU9_SACEU and A0A0L8RP32_SACEU and A0A0L8RCU2_SACEU) or (A0A0L8RLU9_SACEU and A0A0L8RP32_SACEU and A0A0L8RDR1_SACEU).
- pmet_r_0195 + 1.7637e-06 prot_A0A0L8RCU2 + 1.7637e-06 prot_A0A0L8RLU9 + 1.7637e-06 prot_A0A0L8RP32 → alpha,alpha-trehalose 6-phosphate + H+ + UDP in the cytoplasm. alpha,alpha-trehalose-phosphate synthase (UDP-forming) (No1), encoded by A0A0L8RLU9_SACEU and A0A0L8RP32_SACEU and A0A0L8RCU2_SACEU.
- alpha,alpha-trehalose 6-phosphate + H2O → pmet_r_1051 in the cytoplasm. trehalose-phosphatase (arm), encoded by (A0A0L8RLU9_SACEU and A0A0L8RP32_SACEU and A0A0L8RCU2_SACEU) or (A0A0L8RLU9_SACEU and A0A0L8RP32_SACEU and A0A0L8RDR1_SACEU).
- 1.7637e-06 prot_A0A0L8RCU2 + 1.7637e-06 prot_A0A0L8RLU9 + 1.7637e-06 prot_A0A0L8RP32 + pmet_r_1051 → phosphate + trehalose in the cytoplasm. trehalose-phosphatase (No1), encoded by A0A0L8RLU9_SACEU and A0A0L8RP32_SACEU and A0A0L8RCU2_SACEU.
- H2O + trehalose → pmet_r_0194 in the cytoplasm. alpha,alpha-trehalase (arm), encoded by A0A0L8RMR6_SACEU or A0A0L8RLF8_SACEU.
- 1.6633e-06 prot_A0A0L8RMR6 + pmet_r_0194 → 2 D-glucose in the cytoplasm. alpha,alpha-trehalase (No1), encoded by A0A0L8RMR6_SACEU.
- 1.6633e-06 prot_A0A0L8RLF8 + pmet_r_0194 → 2 D-glucose in the cytoplasm. alpha,alpha-trehalase (No2), encoded by A0A0L8RLF8_SACEU.
- 1.7637e-06 prot_A0A0L8RLU9 + 1.7637e-06 prot_A0A0L8RP32 + 1.7637e-06 prot_A0A0L8RDR1 + pmet_r_1051 → phosphate + trehalose in the cytoplasm. trehalose-phosphatase (No2), encoded by A0A0L8RLU9_SACEU and A0A0L8RP32_SACEU and A0A0L8RDR1_SACEU.
- pmet_r_0195 + 1.7637e-06 prot_A0A0L8RLU9 + 1.7637e-06 prot_A0A0L8RP32 + 1.7637e-06 prot_A0A0L8RDR1 → alpha,alpha-trehalose 6-phosphate + H+ + UDP in the cytoplasm. alpha,alpha-trehalose-phosphate synthase (UDP-forming) (No2), encoded by A0A0L8RLU9_SACEU and A0A0L8RP32_SACEU and A0A0L8RDR1_SACEU.
- D-glucose 6-phosphate + 2.7778e-07 prot_A0A0L8RM19 → D-fructose 6-phosphate in the cytoplasm. glucose-6-phosphate isomerase (No1), encoded by A0A0L8RM19_SACEU.
- D-fructose 6-phosphate + 4.2735e-07 prot_A0A0L8RM19 → D-glucose 6-phosphate in the cytoplasm. glucose-6-phosphate isomerase (reversible) (No1), encoded by A0A0L8RM19_SACEU.
- D-glucose 1-phosphate + H+ + UTP → pmet_r_1084 in the cytoplasm. UTP-glucose-1-phosphate uridylyltransferase (arm), encoded by A0A0L8RAR8_SACEU or A0A0L8RFY6_SACEU.
- pmet_r_1084 + 6.9444e-06 prot_A0A0L8RAR8 → diphosphate + UDP-D-glucose in the cytoplasm. UTP-glucose-1-phosphate uridylyltransferase (No1), encoded by A0A0L8RAR8_SACEU.
- UDP-D-glucose → pmet_r_0005 in the cytoplasm. 1,3-beta-glucan synthase (arm), encoded by (A0A0L8RK38_SACEU and A0A0L8RNH6_SACEU) or (A0A0L8RK38_SACEU and A0A0L8RNH6_SACEU) or (A0A0L8REL5_SACEU and A0A0L8RNH6_SACEU) or A0A0L8RK38_SACEU or A0A0L8RK38_SACEU or A0A0L8REL5_SACEU.
- pmet_r_0005 [cytoplasm] + 2.0129e-05 prot_A0A0L8RK38 [cytoplasm] + 2.0129e-05 prot_A0A0L8RNH6 [cytoplasm] → (1->3)-beta-D-glucan [cell envelope] + H+ [cytoplasm] + UDP [cytoplasm]. 1,3-beta-glucan synthase (No1), encoded by A0A0L8RK38_SACEU and A0A0L8RNH6_SACEU.
- pmet_r_0005 [cytoplasm] + 2.0129e-05 prot_A0A0L8RNH6 [cytoplasm] + 2.0129e-05 prot_A0A0L8REL5 [cytoplasm] → (1->3)-beta-D-glucan [cell envelope] + H+ [cytoplasm] + UDP [cytoplasm]. 1,3-beta-glucan synthase (No2), encoded by A0A0L8RK38_SACEU and A0A0L8RNH6_SACEU.
- pmet_r_0005 [cytoplasm] + 2.0129e-05 prot_A0A0L8RK38 [cytoplasm] → (1->3)-beta-D-glucan [cell envelope] + H+ [cytoplasm] + UDP [cytoplasm]. 1,3-beta-glucan synthase (No3), encoded by A0A0L8REL5_SACEU and A0A0L8RNH6_SACEU.
- pmet_r_0005 [cytoplasm] + 2.0129e-05 prot_A0A0L8REL5 [cytoplasm] → (1->3)-beta-D-glucan [cell envelope] + H+ [cytoplasm] + UDP [cytoplasm]. 1,3-beta-glucan synthase (No4), encoded by A0A0L8RK38_SACEU.
- diphosphate + UDP-D-glucose → pmet_r_1084_REV in the cytoplasm. UTP-glucose-1-phosphate uridylyltransferase (reversible) (arm), encoded by A0A0L8RAR8_SACEU or A0A0L8RFY6_SACEU.
- 4.3745e-05 prot_A0A0L8RAR8 + pmet_r_1084_REV → D-glucose 1-phosphate + H+ + UTP in the cytoplasm. UTP-glucose-1-phosphate uridylyltransferase (reversible) (No1), encoded by A0A0L8RAR8_SACEU.
- 4.3745e-05 prot_A0A0L8RFY6 + pmet_r_1084_REV → D-glucose 1-phosphate + H+ + UTP in the cytoplasm. UTP-glucose-1-phosphate uridylyltransferase (reversible) (No2), encoded by A0A0L8RFY6_SACEU.
- pmet_r_1084 + 6.9444e-06 prot_A0A0L8RFY6 → diphosphate + UDP-D-glucose in the cytoplasm. UTP-glucose-1-phosphate uridylyltransferase (No2), encoded by A0A0L8RFY6_SACEU.
- pmet_r_0534 + 4.9781e-06 prot_A0A0L8RMG9 → ADP + D-glucose 6-phosphate + H+ in the cytoplasm. hexokinase (D-glucose:ATP) (No2), encoded by A0A0L8RMG9_SACEU.
- pmet_r_0534 + 4.9781e-06 prot_A0A0L8RPT1 → ADP + D-glucose 6-phosphate + H+ in the cytoplasm. hexokinase (D-glucose:ATP) (No3), encoded by A0A0L8RPT1_SACEU.
- 4.9781e-06 prot_A0A0L8RF89 + pmet_r_0534 → ADP + D-glucose 6-phosphate + H+ in the cytoplasm. hexokinase (D-glucose:ATP) (No4), encoded by A0A0L8RF89_SACEU.
- 4.9781e-06 prot_A0A0L8RL34 + pmet_r_0534 → ADP + D-glucose 6-phosphate + H+ in the cytoplasm. hexokinase (D-glucose:ATP) (No5), encoded by A0A0L8RL34_SACEU.
- (1->3)-beta-D-glucan + H2O → D-glucose in the extracellular. exo-1,3-beta-glucan glucohydrase (EC 3.2.1.58, 3.2.1.6), encoded by A0A0L8RDE2_SACEU or A0A0L8RB83_SACEU or A0A0L8RPJ7_SACEU or A0A0L8RK00_SACEU or Saccharomyces_eubayanus@Seq_5000 or A0A0L8RF58_SACEU.
- glycogen + H2O → D-glucose in the cytoplasm. glucan 1,4-alpha-glucosidase (EC 2.4.1.25, 3.2.1.33), encoded by A0A0L8RAL5_SACEU.
- glycogen + H2O → D-glucose in the vacuole. glucan 1,4-alpha-glucosidase, vacuole (EC 3.2.1.3), encoded by A0A0L8RH78_SACEU.
- H2O + sucrose → D-fructose + D-glucose in the extracellular. sucrose hydrolyzing enxyme (EC 3.2.1.26), encoded by A0A0L8RHC0_SACEU.
- H2O + trehalose → pmet_r_0193 in the vacuole. alpha,alpha-trehalase (arm), encoded by A0A0L8RMR6_SACEU or A0A0L8RLF8_SACEU or A0A0L8RA90_SACEU.
- pmet_r_0193 [vacuole] + 1.6633e-06 prot_A0A0L8RMR6 [cytoplasm] → 2 D-glucose [vacuole]. alpha,alpha-trehalase (No1), encoded by A0A0L8RMR6_SACEU.
- pmet_r_0193 [vacuole] + 1.6633e-06 prot_A0A0L8RLF8 [cytoplasm] → 2 D-glucose [vacuole]. alpha,alpha-trehalase (No2), encoded by A0A0L8RLF8_SACEU.
- pmet_r_0193 [vacuole] + 1.6633e-06 prot_A0A0L8RA90 [cytoplasm] → 2 D-glucose [vacuole]. alpha,alpha-trehalase (No3), encoded by A0A0L8RA90_SACEU.
- glycogen + phosphate + 5.5006e-06 prot_A0A0L8RAK3 → D-glucose 1-phosphate in the cytoplasm. glycogen phosphorylase (No1), encoded by A0A0L8RAK3_SACEU.
- ATP + D-fructose → pmet_r_0533 in the cytoplasm. hexokinase (D-fructose:ATP) (arm), encoded by A0A0L8RIF7_SACEU or A0A0L8RF89_SACEU or A0A0L8RL34_SACEU.
- pmet_r_0533 + 4.9781e-06 prot_A0A0L8RIF7 → ADP + D-fructose 6-phosphate + H+ in the cytoplasm. hexokinase (D-fructose:ATP) (No1), encoded by A0A0L8RIF7_SACEU.
- pmet_r_0533 + 4.9781e-06 prot_A0A0L8RF89 → ADP + D-fructose 6-phosphate + H+ in the cytoplasm. hexokinase (D-fructose:ATP) (No2), encoded by A0A0L8RF89_SACEU.
- pmet_r_0533 + 4.9781e-06 prot_A0A0L8RL34 → ADP + D-fructose 6-phosphate + H+ in the cytoplasm. hexokinase (D-fructose:ATP) (No3), encoded by A0A0L8RL34_SACEU.
- ATP + D-mannose → pmet_r_0535 in the cytoplasm. hexokinase (D-mannose:ATP) (arm), encoded by A0A0L8RIF7_SACEU or A0A0L8RF89_SACEU or A0A0L8RL34_SACEU.
- 4.9781e-06 prot_A0A0L8RIF7 + pmet_r_0535 → ADP + D-mannose 6-phosphate + H+ in the cytoplasm. hexokinase (D-mannose:ATP) (No1), encoded by A0A0L8RIF7_SACEU.
- 4.9781e-06 prot_A0A0L8RF89 + pmet_r_0535 → ADP + D-mannose 6-phosphate + H+ in the cytoplasm. hexokinase (D-mannose:ATP) (No2), encoded by A0A0L8RF89_SACEU.
- 4.9781e-06 prot_A0A0L8RL34 + pmet_r_0535 → ADP + D-mannose 6-phosphate + H+ in the cytoplasm. hexokinase (D-mannose:ATP) (No3), encoded by A0A0L8RL34_SACEU.
- alpha-D-ribose 1-phosphate(2-) → ribose-5-phosphate in the cytoplasm. phosphopentomutase (EC 5.4.2.2, 5.4.2.7), encoded by A0A0L8RFI3_SACEU or A0A0L8RDC4_SACEU or A0A0L8RDY8_SACEU.
- ribose-5-phosphate → alpha-D-ribose 1-phosphate(2-) in the cytoplasm. phosphopentomutase (reversible) (EC 5.4.2.2, 5.4.2.7), encoded by A0A0L8RFI3_SACEU or A0A0L8RDC4_SACEU or A0A0L8RDY8_SACEU.

Genes: A0A0L8RMR0_SACEU, Saccharomyces_eubayanus@Seq_3033, A0A0L8RL39_SACEU, A0A0L8RDE2_SACEU, A0A0L8RB83_SACEU, A0A0L8RPJ7_SACEU, A0A0L8RK00_SACEU, Saccharomyces_eubayanus@Seq_5000, A0A0L8RF58_SACEU, A0A0L8RAL5_SACEU, A0A0L8RH78_SACEU, A0A0L8RFI3_SACEU, A0A0L8RDC4_SACEU, A0A0L8RDY8_SACEU, A0A0L8RHC0_SACEU, A0A0L8RK38_SACEU, A0A0L8RNH6_SACEU, A0A0L8REL5_SACEU, A0A0L8RMR6_SACEU, A0A0L8RLF8_SACEU, A0A0L8RA90_SACEU, A0A0L8RLU9_SACEU, A0A0L8RP32_SACEU, A0A0L8RCU2_SACEU, A0A0L8RDR1_SACEU, A0A0L8RM19_SACEU, A0A0L8RAK3_SACEU, A0A0L8RIF7_SACEU, A0A0L8RF89_SACEU, A0A0L8RL34_SACEU, A0A0L8RMG9_SACEU, A0A0L8RPT1_SACEU, A0A0L8RAR8_SACEU, A0A0L8RFY6_SACEU

Subsystem: Starch and sucrose metabolism